Organism: Penicillium camemberti FM 013. Proteins placed by automatic annotation (unreviewed entries).

Sub-pathway: L-glutamate 5-semialdehyde from L-glutamate
Step 2 of 2: glutamate-5-semialdehyde dehydrogenase (EC 1.2.1.41). Genes: PCAMFM013_S014g000002 (A0A0G4PFM0)
  L-glutamate 5-semialdehyde + phosphate + NADP(+) = L-glutamyl 5-phosphate + NADPH + H(+) [RHEA:19541]

Sub-pathway: L-glutamate 5-semialdehyde from L-ornithine
Step 1 of 1: ornithine aminotransferase (EC 2.6.1.13). Genes: PCAMFM013_S001g000257 (A0A0G4NT90)
  a 2-oxocarboxylate + L-ornithine = L-glutamate 5-semialdehyde + an L-alpha-amino acid [RHEA:13877]

Sub-pathway: L-proline from L-glutamate 5-semialdehyde
Step 1 of 1: pyrroline-5-carboxylate reductase (EC 1.5.1.2). Genes: PCAMFM013_S001g000359 (A0A0G4NTV7)
  L-proline + NADP(+) = (S)-1-pyrroline-5-carboxylate + NADPH + 2 H(+) [RHEA:14109]

Pathway: L-proline biosynthesis (amino-acid biosynthesis) in Penicillium camemberti FM 013.
